L-tryptophan degradation via kynurenine pathway in Sediminibacillus halophilus

Class: Amino-acid degradation. Proteins placed by automatic annotation (unreviewed entries).

Sub-pathway: L-kynurenine from L-tryptophan
Step 1 of 2: tryptophan 2,3-dioxygenase (EC 1.13.11.11). Genes: kynA (SAMN05216244_0921, A0A1G9NBU1)
  L-tryptophan + O2 = N-formyl-L-kynurenine [RHEA:24536]
Step 2 of 2: arylformamidase (EC 3.5.1.9). Genes: kynB (SAMN05216244_0922, A0A1G9NAY4)
  N-formyl-L-kynurenine + H2O = L-kynurenine + formate + H(+) [RHEA:13009]
